Ascorbate and aldarate metabolism - Luteitalea sp. TBR-22
KEGG pathway lub00053
Organism: Luteitalea sp. TBR-22 (Prokaryotes > Bacteria > Acidobacteriota > Luteitalea)
Projected from a reference pathway through KEGG orthologs, so not all of it need apply to this organism.
Class: Metabolism > Carbohydrate metabolism

Reactions:
* UDP-glucose => UDP-glucuronate. UDP-glucose + H2O + 2 NAD+ <=> UDP-glucuronate + 2 NADH + 2 H+ (R00286, EC 1.1.1.22). Catalysed by UDPglucose 6-dehydrogenase: ugd (TBR22_A29200).
* L-Gulonate <=> L-Gulono-1,4-lactone. L-Gulono-1,4-lactone + H2O <=> L-Gulonate (R02933, EC 3.1.1.17). Catalysed by gluconolactonase: TBR22_A13150.
* myo-Inositol => D-Glucuronate. myo-Inositol + Oxygen <=> D-Glucuronate + H2O (R01184, EC 1.13.99.1). Catalysed by inositol oxygenase: TBR22_A08660.
* D-Arabinonate <=> 2-Dehydro-3-deoxy-D-xylonate. D-Arabinonate <=> 2-Dehydro-3-deoxy-D-xylonate + H2O (R03032, EC 4.2.1.5). Catalysed by D-arabinonate dehydratase: TBR22_A10810.
* 2-Dehydro-3-deoxy-D-xylonate <=> 2,5-Dioxopentanoate. 2-Dehydro-3-deoxy-D-xylonate <=> 2,5-Dioxopentanoate + H2O (R09186, EC 4.2.1.141). Catalysed by 2-dehydro-3-deoxy-D-arabinonate dehydratase: hpaG (TBR22_A49990).
* L-Arabinonate <=> 2-Dehydro-3-deoxy-L-arabinonate. L-Arabinonate <=> 2-Dehydro-3-deoxy-L-arabinonate + H2O (R02522, EC 4.2.1.25). Catalysed by L-arabonate dehydrase: TBR22_A16550.
